Glycerophospholipid metabolism in Stagnimonas aquatica

Class: Membrane lipid metabolism. Proteins placed by automatic annotation (unreviewed entries).

Member: glycerol-3-phosphate dehydrogenase [NAD(P)(+)] (EC 1.1.1.94); glycerol-3-phosphate dehydrogenase (NAD(+)) (EC 1.1.1.8). Genes: gpsA (ED208_14540, A0A3N0V238)
  sn-glycerol 3-phosphate + NAD(+) = dihydroxyacetone phosphate + NADH + H(+) [RHEA:11092]
  sn-glycerol 3-phosphate + NADP(+) = dihydroxyacetone phosphate + NADPH + H(+) [RHEA:11096]
